Glycine, serine and threonine metabolism - Phycisphaera mikurensis
KEGG pathway phm00260
Organism: Phycisphaera mikurensis (Prokaryotes > Bacteria > Planctomycetota > Phycisphaera)
Projected from a reference pathway through KEGG orthologs, so not all of it need apply to this organism.
Class: Metabolism > Amino acid metabolism

Serine is derived from 3-phospho-D-glycerate, an intermediate of glycolysis, and glycine is derived from serine. Threonine is an essential amino acid, which animals cannot synthesize. In bacteria and plants, threonine is derived from aspartate.

Glycine cleavage system (module M00621, complete in this genome)
(1) Glycine + Lipoylprotein <=> [Protein]-S8-aminomethyldihydrolipoyllysine + CO2 (R03425, EC 1.4.4.2). Catalysed by glycine cleavage system P protein (glycine dehydrogenase): gcvP (PSMK_23660).
(2) [Protein]-S8-aminomethyldihydrolipoyllysine + Tetrahydrofolate <=> Dihydrolipoylprotein + 5,10-Methylenetetrahydrofolate + Ammonia (R04125, EC 2.1.2.10). Catalysed by glycine cleavage system T protein (aminomethyltransferase): gcvT (PSMK_21250).
(3) Dihydrolipoylprotein => Lipoylprotein. Dihydrolipoylprotein + NAD+ <=> Lipoylprotein + NADH + H+ (R03815, EC 1.8.1.4). Catalysed by dihydrolipoyl dehydrogenase: lpd (PSMK_03020), lpd (PSMK_08090).
(4) From the substrate of step 2: Glycine + Tetrahydrofolate => Ammonia + 5,10-Methylenetetrahydrofolate. Glycine + Tetrahydrofolate + NAD+ <=> 5,10-Methylenetetrahydrofolate + Ammonia + CO2 + NADH + H+ (R01221, EC 1.4.1.27). Catalysed by glycine cleavage system P protein (glycine dehydrogenase): gcvP; dihydrolipoyl dehydrogenase: lpd; glycine cleavage system T protein (aminomethyltransferase): gcvT; glycine cleavage system H protein: gcvH (PSMK_31080).

Threonine biosynthesis, aspartate => homoserine => threonine (module M00018, partly present)
(1) L-Aspartate => 4-Phospho-L-aspartate. ATP + L-Aspartate <=> ADP + 4-Phospho-L-aspartate (R00480, EC 2.7.2.4). Catalysed by aspartate kinase: lysC (PSMK_30360).
(2) 4-Phospho-L-aspartate => L-Aspartate 4-semialdehyde. L-Aspartate 4-semialdehyde + Orthophosphate + NADP+ <=> 4-Phospho-L-aspartate + NADPH + H+ (R02291, EC 1.2.1.11). Catalysed by aspartate-semialdehyde dehydrogenase: asd (PSMK_03900).
(3) L-Aspartate 4-semialdehyde <=> L-Homoserine. L-Homoserine + NAD+ <=> L-Aspartate 4-semialdehyde + NADH + H+ (R01773, EC 1.1.1.3). Catalysed by homoserine dehydrogenase: hom (PSMK_12590). Alternatively: L-Homoserine + NADP+ <=> L-Aspartate 4-semialdehyde + NADPH + H+ (R01775, EC 1.1.1.3). Catalysed by homoserine dehydrogenase: hom.
(4) L-Homoserine => O-Phospho-L-homoserine. Reaction R01771. No gene is listed for this step.
(5) O-Phospho-L-homoserine => L-Threonine. O-Phospho-L-homoserine + H2O <=> L-Threonine + Orthophosphate (R01466, EC 4.2.3.1). Catalysed by threonine synthase: thrC (PSMK_01090).

Serine biosynthesis, glycerate-3P => serine (module M00020, partly present)
(1) 3-Phospho-D-glycerate <=> 3-Phosphonooxypyruvate. 3-Phospho-D-glycerate + NAD+ <=> 3-Phosphonooxypyruvate + NADH + H+ (R01513, EC 1.1.1.95). Catalysed by D-3-phosphoglycerate dehydrogenase / 2-oxoglutarate reductase: serA (PSMK_05920).
(2) 3-Phosphonooxypyruvate <=> O-Phospho-L-serine. O-Phospho-L-serine + 2-Oxoglutarate <=> 3-Phosphonooxypyruvate + L-Glutamate (R04173, EC 2.6.1.52). Catalysed by phosphoserine aminotransferase: serC (PSMK_19300).
(3) O-Phospho-L-serine => L-Serine. Reaction R00582. No gene is listed for this step.

Further reactions
Glycine <=> L-Serine. 5,10-Methylenetetrahydrofolate + Glycine + H2O <=> Tetrahydrofolate + L-Serine (R00945, EC 2.1.2.1). Catalysed by glycine hydroxymethyltransferase: glyA (PSMK_03930).
Glycine => Glyoxylate. Glycine + H2O + Oxygen <=> Glyoxylate + Ammonia + Hydrogen peroxide (R00366, EC 1.4.3.3). Catalysed by D-amino-acid oxidase: PSMK_13080.
Glycine <=> Glyoxylate. Glycine + 2-Oxoglutarate <=> Glyoxylate + L-Glutamate (R00372, EC 2.6.1.44). Catalysed by alanine-glyoxylate transaminase / serine-glyoxylate transaminase / serine-pyruvate transaminase: PSMK_30680.
L-Serine <=> Hydroxypyruvate. L-Serine + Pyruvate <=> Hydroxypyruvate + L-Alanine (R00585, EC 2.6.1.51). Catalysed by alanine-glyoxylate transaminase / serine-glyoxylate transaminase / serine-pyruvate transaminase: PSMK_30680.
L-Serine <=> Glycine. L-Serine + Glyoxylate <=> Hydroxypyruvate + Glycine (R00588, EC 2.6.1.45). Catalysed by alanine-glyoxylate transaminase / serine-glyoxylate transaminase / serine-pyruvate transaminase: PSMK_30680.
L-Serine => Phosphatidylserine. CDP-diacylglycerol + L-Serine <=> CMP + Phosphatidylserine (R01800, EC 2.7.8.8). Catalysed by CDP-diacylglycerol---serine O-phosphatidyltransferase: pssA (PSMK_02530).
L-Serine => L-Tryptophan. L-Serine + Indoleglycerol phosphate <=> L-Tryptophan + D-Glyceraldehyde 3-phosphate + H2O (R02722, EC 4.2.1.20). Catalysed by tryptophan synthase alpha chain: trpA (PSMK_15810); tryptophan synthase beta chain: trpB (PSMK_24640).
D-Glycerate <=> Hydroxypyruvate. D-Glycerate + NAD+ <=> Hydroxypyruvate + NADH + H+ (R01388, EC 1.1.1.29). Catalysed by glycerate dehydrogenase: hprA (PSMK_26500).
D-Glycerate => 2-Phospho-D-glycerate. D-Glycerate + ATP <=> 2-Phospho-D-glycerate + ADP (R08572, EC 2.7.1.165). Catalysed by glycerate 2-kinase: PSMK_20190.
2-Phospho-D-glycerate <=> 3-Phospho-D-glycerate (R01518, EC 5.4.2.12). Catalysed by 2,3-bisphosphoglycerate-independent phosphoglycerate mutase: gpmI (PSMK_15050); 2,3-bisphosphoglycerate-independent phosphoglycerate mutase: PSMK_13610.

Modules complete in this genome
Glycine cleavage system (M00621)
